EMBL GEMs Shewanella psychrophila WP2: Amino Acid Metabolism
Organism: Shewanella psychrophila WP2
3 reactions and 3 genes.
The model file names no subsystems; reactions are grouped by the subsystem or pathway that their identifiers have in BiGG, VMH, KEGG or MetaCyc, so a group may be only a fragment of its pathway.

- L-Alanine + H2O + NAD+ → H+ + NADH + Ammonium + Pyruvate in the cytosol. L-alanine dehydrogenase (EC 1.4.1.1), encoded by WP_077751579.1.
- N2-Acetyl-L-ornithine + L-Glutamate ⇌ N-Acetyl-L-glutamate + Ornithine in the cytosol. Ornithine transacetylase (EC 2.3.1.35), encoded by WP_077752533.1.
- L-Homoserine + O-Phospho-L-serine → O-Phospho-L-homoserine + L-Serine in the cytosol. Phosphoserine:homoserine phosphotransferase, encoded by WP_077755288.1.